Arginine and proline metabolism in Legionella gratiana Lyon 8420412
Subsystem of EMBL GEMs Legionella gratiana Lyon 8420412, a genome-scale metabolic model of Legionella gratiana Lyon 8420412. It holds 29 reactions and 23 genes.
The model file names no subsystems; reactions are grouped by the subsystem or pathway that their identifiers have in BiGG, VMH, KEGG or MetaCyc, so a group may be only a fragment of its pathway.

1. Acetylornithine deacetylase, EC 3.5.1.16
   N2-Acetyl-L-ornithine + H2O → Acetate + Ornithine  (cytosol)
   Genes: WP_058499490.1

2. Ornithine carbamoyltransferase, EC 2.1.3.3
   Carbamoyl phosphate + Ornithine ⇌ L-Citrulline + H+ + Phosphate  (cytosol)
   Genes: WP_058497760.1

3. Argininosuccinate synthase, EC 6.3.4.5
   L-Aspartate + ATP + L-Citrulline → AMP + N(omega)-(L-Arginino)succinate + H+ + Diphosphate  (cytosol)
   Genes: WP_058499555.1

4. Argininosuccinate lyase, EC 4.3.2.1
   N(omega)-(L-Arginino)succinate ⇌ L-Arginine + Fumarate  (cytosol)
   Genes: WP_058499556.1

5. Arginine decarboxylase, EC 4.1.1.19
   L-Arginine + H+ → Agmatine + CO2  (cytosol)
   Genes: WP_058498421.1

6. Arginine succinyltransferase, EC 2.3.1.109
   L-Arginine + Succinyl-CoA → CoA + H+ + N2-Succinyl-L-arginine  (cytosol)
   Genes: WP_058499106.1

7. Succinylarginine dihydrolase, EC 3.5.3.23
   2 H+ + 2 H2O + N2-Succinyl-L-arginine → CO2 + 2 Ammonium + N2-Succinyl-L-ornithine  (cytosol)
   Genes: WP_058499108.1

8. Succinylornithine transaminase, EC 2.6.1.81
   2-Oxoglutarate + N2-Succinyl-L-ornithine → L-Glutamate + N2-Succinyl-L-glutamate 5-semialdehyde  (cytosol)
   Genes: WP_058499108.1

9. N-acetylglutamate synthase, EC 2.3.1.1
   Acetyl-CoA + L-Glutamate → N-Acetyl-L-glutamate + CoA + H+  (cytosol)

10. Acetylornithine transaminase, EC 2.6.1.11
   N2-Acetyl-L-ornithine + 2-Oxoglutarate ⇌ N-Acetyl-L-glutamate 5-semialdehyde + L-Glutamate  (cytosol)
   Genes: WP_058498343.1

11. N-acetylornithine deacetylase
   N-Acetyl-L-glutamate 5-semialdehyde + H2O → Acetate + L-Glutamate 5-semialdehyde  (cytosol)
   Genes: WP_058499490.1

12. L-glutamate 5-semialdehyde dehydratase (spontaneous)
   L-Glutamate 5-semialdehyde → 1-Pyrroline-5-carboxylate + H+ + H2O  (cytosol)
   Genes: none (spontaneous)

13. 1-pyrroline-5-carboxylate dehydrogenase, EC 1.5.1.12
   1-Pyrroline-5-carboxylate + 2 H2O + NAD+ → L-Glutamate + H+ + NADH  (cytosol)
   Genes: WP_058499099.1

14. Glutamate 5-kinase, EC 2.7.2.11
   ATP + L-Glutamate → ADP + L-Glutamate 5-phosphate  (cytosol)
   Genes: WP_058498666.1

15. Glutamate-5-semialdehyde dehydrogenase, EC 1.2.1.41
   L-Glutamate 5-phosphate + H+ + NADPH → L-Glutamate 5-semialdehyde + NADP+ + Phosphate  (cytosol)
   Genes: WP_058498665.1

16. Pyrroline-5-carboxylate reductase, EC 1.5.1.2
   1-Pyrroline-5-carboxylate + 2 H+ + NADPH → NADP+ + L-Proline  (cytosol)
   Genes: WP_058500044.1

17. Proline dehydrogenase, EC 1.5.99.8
   FAD + L-Proline → 1-Pyrroline-5-carboxylate + FADH2 + H+  (cytosol)
   Genes: WP_058499099.1

18. Succinylglutamic semialdehyde dehydrogenase, EC 1.2.1.71
   H2O + NAD+ + N2-Succinyl-L-glutamate 5-semialdehyde → 2 H+ + NADH + N2-Succinyl-L-glutamate  (cytosol)
   Genes: WP_058499107.1

19. Succinylglutamate desuccinylase, EC 3.5.1.96
   H2O + N2-Succinyl-L-glutamate → L-Glutamate + Succinate  (cytosol)

20. Ornithine cyclodeaminase, EC 4.3.1.12
   Ornithine → Ammonium + L-Proline  (cytosol)
   Genes: WP_058498476.1

21. Ornithine transaminase, EC 2.6.1.13
   2-Oxoglutarate + Ornithine → L-Glutamate + L-Glutamate 5-semialdehyde  (cytosol)
   Genes: WP_058498343.1

22. Aminopeptidase (pro-gly)
   H2O + L-Prolinylglycine → Glycine + L-Proline  (cytosol)
   Genes: WP_058498197.1 or WP_058499947.1 or WP_058499951.1

23. Arginine decarboxylase, EC 4.1.1.19
   L-Arginine + H+ → Agmatine + CO2  (periplasm)
   Genes: WP_058498421.1

24. Carbamoyl-phosphate synthase (glutamine-hydrolysing), EC 6.3.5.5
   2 ATP + L-Glutamine + H2O + Bicarbonate → 2 ADP + Carbamoyl phosphate + L-Glutamate + 2 H+ + Phosphate  (cytosol)
   Genes: WP_058497934.1 or WP_058499422.1 or (WP_058497934.1 and WP_058499422.1)

25. Putrescine Transaminase, EC 2.6.1.82
   2-Oxoglutarate + Putrescine → 4-Aminobutanal + L-Glutamate  (cytosol)

26. Aminobutyraldehyde dehydrogenase, EC 1.2.1.3
   4-Aminobutanal + H2O + NAD+ → 4-Aminobutanoate + 2 H+ + NADH  (cytosol)
   Genes: WP_058499437.1

27. 4-aminobutyrate transaminase, EC 2.6.1.19
   4-Aminobutanoate + 2-Oxoglutarate → L-Glutamate + Succinic semialdehyde  (cytosol)
   Genes: WP_058498343.1 or WP_058498630.1

28. Succinate-semialdehyde dehydrogenase (NAD), EC 1.2.1.24
   H2O + NAD+ + Succinic semialdehyde → 2 H+ + NADH + Succinate  (cytosol)
   Genes: WP_058497496.1

29. Succinate-semialdehyde dehydrogenase (NADP), EC 1.2.1.79
   H2O + NADP+ + Succinic semialdehyde → 2 H+ + NADPH + Succinate  (cytosol)
   Genes: WP_058497496.1 or WP_058497949.1

Genes: WP_058498343.1, WP_058498630.1, WP_058499437.1, WP_058499490.1, WP_058498197.1, WP_058499947.1, WP_058499951.1, WP_058498421.1, WP_058499556.1, WP_058499555.1, WP_058499106.1, WP_058497934.1, WP_058499422.1, WP_058498665.1, WP_058498666.1, WP_058497760.1, WP_058498476.1, WP_058499099.1, WP_058500044.1, WP_058499108.1, WP_058499107.1, WP_058497496.1, WP_058497949.1